MapMan bin: Protein biosynthesis > organelle machinery > mitochondrial ribosome > large ribosomal subunit proteome > component mtRPL18
Species: Asparagus officinalis
Database: MapMan bin assignment (PLAZA 5.0)
Identifier: 17.7.1.1.17
Parent bin: Protein biosynthesis > organelle machinery > mitochondrial ribosome > large ribosomal subunit proteome

Genes assigned to this bin (1):
- evm.TU.AsparagusV1_08.3176.V1.1
